Organism: [Actinomadura] parvosata subsp. kistnae. Proteins placed by automatic annotation (unreviewed entries).

Member: molybdopterin molybdotransferase (EC 2.10.1.1). Genes: BKM31_08865 (A0A1U9ZUD2), BKM31_32785 (A0A1V0A5Y2), BKM31_50405 (A0A1V0AEH1)
  adenylyl-molybdopterin + molybdate = Mo-molybdopterin + AMP + H(+) [RHEA:35047]
Member: GTP 3',8-cyclase (EC 4.1.99.22). Genes: moaA (BKM31_06115, A0A1U9ZT46)
  GTP + AH2 + S-adenosyl-L-methionine = (8S)-3',8-cyclo-7,8-dihydroguanosine 5'-triphosphate + 5'-deoxyadenosine + L-methionine + A + H(+) [RHEA:49576]
Member: cyclic pyranopterin monophosphate synthase (EC 4.6.1.17). Genes: moaC (BKM31_50410, A0A1V0AEH4)
  (8S)-3',8-cyclo-7,8-dihydroguanosine 5'-triphosphate = cyclic pyranopterin phosphate + diphosphate [RHEA:49580]
Other members. Genes: BKM31_50415 (A0A1V0AM62)

Pathway: molybdopterin biosynthesis (cofactor biosynthesis) in [Actinomadura] parvosata subsp. kistnae.
